EMBL GEMs Acinetobacter schindleri ACE: Cell Envelope Biosynthesis
Organism: Acinetobacter schindleri ACE
122 reactions and 41 genes.
The model file names no subsystems; reactions are grouped by the subsystem or pathway that their identifiers have in BiGG, VMH, KEGG or MetaCyc, so a group may be only a fragment of its pathway.

reaction | equation | compartment | EC | gene rule | PMID
3OAR40: 3-oxoacyl-[acyl-carrier-protein] reductase (n-C4:0) | Acetoacetyl-ACP + H+ + NADPH ⇌ (3R)-3-Hydroxyacyl-[acyl-carrier protein] + NADP+ | cytosol | 1.1.1.100 | WP_048881283.1 or WP_076753145.1 or WP_076753524.1 | -
3HAD40: 3-hydroxyacyl-[acyl-carrier-protein] dehydratase (n-C4:0) | (3R)-3-Hydroxyacyl-[acyl-carrier protein] → But-2-enoyl-[acyl-carrier protein] + H2O | cytosol | 4.2.1.58 | WP_004812662.1 | -
EAR40x: Enoyl-[acyl-carrier-protein] reductase (NADH) (n-C4:0) | But-2-enoyl-[acyl-carrier protein] + H+ + NADH → Butyryl-ACP (n-C4:0ACP) + NAD+ | cytosol | 2.3.1.- | FSC11_RS12340 or WP_076753580.1 | -
3OAS60: 3-oxoacyl-[acyl-carrier-protein] synthase (n-C6:0) | Butyryl-ACP (n-C4:0ACP) + H+ + Malonyl-[acyl-carrier protein] → 3-Oxohexanoyl-[acyl-carrier protein] + Acyl carrier protein + CO2 | cytosol | 2.3.1.86 | FSC11_RS11435 or WP_004892730.1 | -
3OAR60: 3-oxoacyl-[acyl-carrier-protein] reductase (n-C6:0) | 3-Oxohexanoyl-[acyl-carrier protein] + H+ + NADPH ⇌ (R)-3-Hydroxyhexanoyl-[acyl-carrier protein] + NADP+ | cytosol | 2.3.1.86 | WP_048881283.1 or WP_076753145.1 or WP_076753524.1 | -
3HAD60: 3-hydroxyacyl-[acyl-carrier-protein] dehydratase (n-C6:0) | (R)-3-Hydroxyhexanoyl-[acyl-carrier protein] → H2O + Trans-Hex-2-enoyl-[acyl-carrier protein] | cytosol | 4.2.1.59 | WP_004812662.1 | -
EAR60x: Enoyl-[acyl-carrier-protein] reductase (NADH) (n-C6:0) | H+ + NADH + Trans-Hex-2-enoyl-[acyl-carrier protein] → Hexanoyl-ACP (n-C6:0ACP) + NAD+ | cytosol | 2.3.1.- | FSC11_RS12340 or WP_076753580.1 | -
3OAS80: 3-oxoacyl-[acyl-carrier-protein] synthase (n-C8:0) | H+ + Hexanoyl-ACP (n-C6:0ACP) + Malonyl-[acyl-carrier protein] → 3-Oxooctanoyl-[acyl-carrier protein] + Acyl carrier protein + CO2 | cytosol | 2.3.1.86 | FSC11_RS11435 or WP_004892730.1 | -
3OAR80: 3-oxoacyl-[acyl-carrier-protein] reductase (n-C8:0) | 3-Oxooctanoyl-[acyl-carrier protein] + H+ + NADPH ⇌ (R)-3-Hydroxyoctanoyl-[acyl-carrier protein] + NADP+ | cytosol | 2.3.1.86 | WP_048881283.1 or WP_076753145.1 or WP_076753524.1 | -
3HAD80: 3-hydroxyacyl-[acyl-carrier-protein] dehydratase (n-C8:0) | (R)-3-Hydroxyoctanoyl-[acyl-carrier protein] → H2O + Trans-Oct-2-enoyl-[acyl-carrier protein] | cytosol | 4.2.1.59 | WP_004812662.1 | -
EAR80x: Enoyl-[acyl-carrier-protein] reductase (NADH) (n-C8:0) | H+ + NADH + Trans-Oct-2-enoyl-[acyl-carrier protein] → NAD+ + Octanoyl-ACP (n-C8:0ACP) | cytosol | 2.3.1.- | FSC11_RS12340 or WP_076753580.1 | -
3OAS100: 3-oxoacyl-[acyl-carrier-protein] synthase (n-C10:0) | H+ + Malonyl-[acyl-carrier protein] + Octanoyl-ACP (n-C8:0ACP) → 3-Oxodecanoyl-[acyl-carrier protein] + Acyl carrier protein + CO2 | cytosol | 2.3.1.86 | FSC11_RS11435 or WP_004892730.1 | -
3OAR100: 3-oxoacyl-[acyl-carrier-protein] reductase (n-C10:0) | 3-Oxodecanoyl-[acyl-carrier protein] + H+ + NADPH ⇌ (R)-3-Hydroxydecanoyl-[acyl-carrier protein] + NADP+ | cytosol | 2.3.1.86 | WP_048881283.1 or WP_076753145.1 or WP_076753524.1 | -
3HAD100: 3-hydroxyacyl-[acyl-carrier-protein] dehydratase (n-C10:0) | (R)-3-Hydroxydecanoyl-[acyl-carrier protein] → H2O + Trans-Dec-2-enoyl-[acyl-carrier protein] | cytosol | 4.2.1.59 | WP_004812662.1 | -
EAR100x: Enoyl-[acyl-carrier-protein] reductase (NADH) (n-C10:0) | H+ + NADH + Trans-Dec-2-enoyl-[acyl-carrier protein] → Decanoyl-ACP (n-C10:0ACP) + NAD+ | cytosol | 2.3.1.- | FSC11_RS12340 or WP_076753580.1 | -
3OAS120: 3-oxoacyl-[acyl-carrier-protein] synthase (n-C12:0) | Decanoyl-ACP (n-C10:0ACP) + H+ + Malonyl-[acyl-carrier protein] → 3-Oxododecanoyl-[acyl-carrier protein] + Acyl carrier protein + CO2 | cytosol | 2.3.1.86 | FSC11_RS11435 or WP_004892730.1 | -
3OAR120: 3-oxoacyl-[acyl-carrier-protein] reductase (n-C12:0) | 3-Oxododecanoyl-[acyl-carrier protein] + H+ + NADPH ⇌ (R)-3-Hydroxydodecanoyl-[acyl-carrier protein] + NADP+ | cytosol | 2.3.1.86 | WP_048881283.1 or WP_076753145.1 or WP_076753524.1 | -
3HAD120: 3-hydroxyacyl-[acyl-carrier-protein] dehydratase (n-C12:0) | (R)-3-Hydroxydodecanoyl-[acyl-carrier protein] → H2O + Trans-Dodec-2-enoyl-[acyl-carrier protein] | cytosol | 4.2.1.59 | WP_004812662.1 | -
EAR120x: Enoyl-[acyl-carrier-protein] reductase (NADH) (n-C12:0) | H+ + NADH + Trans-Dodec-2-enoyl-[acyl-carrier protein] → Dodecanoyl-ACP (n-C12:0ACP) + NAD+ | cytosol | 2.3.1.- | FSC11_RS12340 or WP_076753580.1 | -
3OAS140: 3-oxoacyl-[acyl-carrier-protein] synthase (n-C14:0) | Dodecanoyl-ACP (n-C12:0ACP) + H+ + Malonyl-[acyl-carrier protein] → 3-Oxotetradecanoyl-[acyl-carrier protein] + Acyl carrier protein + CO2 | cytosol | 2.3.1.86 | FSC11_RS11435 or WP_004892730.1 | -
3OAR140: 3-oxoacyl-[acyl-carrier-protein] reductase (n-C14:0) | 3-Oxotetradecanoyl-[acyl-carrier protein] + H+ + NADPH ⇌ (R)-3-Hydroxytetradecanoyl-[acyl-carrier protein] + NADP+ | cytosol | 2.3.1.86 | WP_048881283.1 or WP_076753145.1 or WP_076753524.1 | -
3HAD140: 3-hydroxyacyl-[acyl-carrier-protein] dehydratase (n-C14:0) | (R)-3-Hydroxytetradecanoyl-[acyl-carrier protein] → H2O + Trans-Tetradec-2-enoyl-[acyl-carrier protein] | cytosol | 4.2.1.59 | WP_004812662.1 | -
EAR140x: Enoyl-[acyl-carrier-protein] reductase (NADH) (n-C14:0) | H+ + NADH + Trans-Tetradec-2-enoyl-[acyl-carrier protein] → Myristoyl-ACP (n-C14:0ACP) + NAD+ | cytosol | 2.3.1.- | FSC11_RS12340 or WP_076753580.1 | -
3OAS160: 3-oxoacyl-[acyl-carrier-protein] synthase (n-C16:0) | H+ + Malonyl-[acyl-carrier protein] + Myristoyl-ACP (n-C14:0ACP) → 3-Oxohexadecanoyl-[acyl-carrier protein] + Acyl carrier protein + CO2 | cytosol | 2.3.1.86 | FSC11_RS11435 or WP_004892730.1 | -
3OAR160: 3-oxoacyl-[acyl-carrier-protein] reductase (n-C16:0) | 3-Oxohexadecanoyl-[acyl-carrier protein] + H+ + NADPH ⇌ R-3-hydroxypalmitoyl-[acyl-carrier protein] + NADP+ | cytosol | 2.3.1.86 | WP_048881283.1 or WP_076753145.1 or WP_076753524.1 | -
3HAD160: 3-hydroxyacyl-[acyl-carrier-protein] dehydratase (n-C16:0) | R-3-hydroxypalmitoyl-[acyl-carrier protein] → H2O + Trans-Hexadec-2-enoyl-[acyl-carrier protein] | cytosol | 4.2.1.59 | WP_004812662.1 | -
EAR160x: Enoyl-[acyl-carrier-protein] reductase (NADH) (n-C16:0) | H+ + NADH + Trans-Hexadec-2-enoyl-[acyl-carrier protein] → NAD+ + Palmitoyl-ACP (n-C16:0ACP) | cytosol | 1.3.1.9 | FSC11_RS12340 or WP_076753580.1 | -
3OAS180: 3-oxoacyl-[acyl-carrier-protein] synthase (n-C18:0) | H+ + Malonyl-[acyl-carrier protein] + Palmitoyl-ACP (n-C16:0ACP) → 3-Oxooctadecanoyl-[acyl-carrier protein] + Acyl carrier protein + CO2 | cytosol | 2.3.1.41 | FSC11_RS11435 or WP_004892730.1 | -
3OAR180: 3-oxoacyl-[acyl-carrier-protein] reductase (n-C18:0) | 3-Oxooctadecanoyl-[acyl-carrier protein] + H+ + NADPH ⇌ (R)-3-Hydroxyoctadecanoyl-[acyl-carrier protein] + NADP+ | cytosol | 1.1.1.100 | WP_048881283.1 or WP_076753145.1 or WP_076753524.1 | -
3HAD180: 3-hydroxyacyl-[acyl-carrier-protein] dehydratase (n-C18:0) | (R)-3-Hydroxyoctadecanoyl-[acyl-carrier protein] → H2O + Trans-octadec-2-enoyl-[acyl-carrier protein] | cytosol | 4.2.1.61 | WP_004812662.1 | -
EAR180x: Enoyl-[acyl-carrier-protein] reductase (NADH) (n-C18:0) | H+ + NADH + Trans-octadec-2-enoyl-[acyl-carrier protein] → NAD+ + Octadecanoyl-ACP (n-C18:0ACP) | cytosol | 1.3.1.9 | FSC11_RS12340 or WP_076753580.1 | -
EAR180y: Enoyl-[acyl-carrier-protein] reductase (NADPH) (n-C18:0) | H+ + NADPH + Trans-octadec-2-enoyl-[acyl-carrier protein] → NADP+ + Octadecanoyl-ACP (n-C18:0ACP) | cytosol | 1.3.1.10 | FSC11_RS12340 | -
AACPS1: Acyl-[acyl-carrier-protein] synthetase (n-C14:0) | Acyl carrier protein + ATP + Tetradecanoate (n-C14:0) → AMP + Myristoyl-ACP (n-C14:0ACP) + Diphosphate | cytosol | 6.2.1.20 | WP_076753696.1 | -
AACPS2: Acyl-[acyl-carrier-protein] synthetase  (n-C14:1) | Acyl carrier protein + ATP + Tetradecenoate (n-C14:1) → AMP + Diphosphate + Cis-tetradec-7-enoyl-[acyl-carrier protein] (n-C14:1) | cytosol | 6.2.1.20 | WP_076753696.1 | -
3OAS161: 3-oxoacyl-[acyl-carrier-protein] synthase (n-C16:1) | H+ + Malonyl-[acyl-carrier protein] + Cis-tetradec-7-enoyl-[acyl-carrier protein] (n-C14:1) → 3-oxo-cis-palm-9-eoyl-[acyl-carrier protein] + Acyl carrier protein + CO2 | cytosol | 2.3.1.41 | FSC11_RS11435 or WP_004892730.1 | -
3OAR161: 3-oxoacyl-[acyl-carrier-protein] reductase (n-C16:1) | 3-oxo-cis-palm-9-eoyl-[acyl-carrier protein] + H+ + NADPH → (R)-3-hydroxy-cis-palm-9-eoyl-[acyl-carrier protein] + NADP+ | cytosol | 1.1.1.100 | WP_048881283.1 or WP_076753145.1 or WP_076753524.1 | -
3HAD161: 3-hydroxyacyl-[acyl-carrier-protein] dehydratase (n-C16:1) | (R)-3-hydroxy-cis-palm-9-eoyl-[acyl-carrier protein] → H2O + Trans-3-cis-9-palmitoleoyl-[acyl-carrier protein] | cytosol | 4.2.1.61 | WP_004812662.1 | -
EAR161x: Enoyl-[acyl-carrier-protein] reductase (NADH) (n-C16:1) | H+ + NADH + Trans-3-cis-9-palmitoleoyl-[acyl-carrier protein] → Cis-hexadec-9-enoyl-[acyl-carrier protein] (n-C16:1) + NAD+ | cytosol | 1.3.1.9 | FSC11_RS12340 or WP_076753580.1 | -
3OAS181: 3-oxoacyl-[acyl-carrier-protein] synthase (n-C18:1) | H+ + Cis-hexadec-9-enoyl-[acyl-carrier protein] (n-C16:1) + Malonyl-[acyl-carrier protein] → 3-oxo-cis-vacc-11-enoyl-[acyl-carrier protein] + Acyl carrier protein + CO2 | cytosol | 2.3.1.179 | FSC11_RS11435 or WP_004892730.1 | -
3OAR181: 3-oxoacyl-[acyl-carrier-protein] reductase (n-C18:1) | 3-oxo-cis-vacc-11-enoyl-[acyl-carrier protein] + H+ + NADPH → (R)-3-hydroxy-cis-vacc-11-enoyl-[acyl-carrier protein] + NADP+ | cytosol | 1.1.1.100 | WP_048881283.1 or WP_076753145.1 or WP_076753524.1 | -
3HAD181: 3-hydroxyacyl-[acyl-carrier-protein] dehydratase (n-C18:1) | (R)-3-hydroxy-cis-vacc-11-enoyl-[acyl-carrier protein] → H2O + Trans-3-cis-11-vacceoyl-[acyl-carrier protein] | cytosol | 4.2.1.61 | WP_004812662.1 | -
EAR181x: Enoyl-[acyl-carrier-protein] reductase (NADH) (n-C18:1) | H+ + NADH + Trans-3-cis-11-vacceoyl-[acyl-carrier protein] → NAD+ + Cis-octadec-11-enoyl-[acyl-carrier protein] (n-C18:1) | cytosol | 1.3.1.9 | FSC11_RS12340 or WP_076753580.1 | -
EAR181y: Enoyl-[acyl-carrier-protein] reductase (NADPH) (n-C18:1) | H+ + NADPH + Trans-3-cis-11-vacceoyl-[acyl-carrier protein] → NADP+ + Cis-octadec-11-enoyl-[acyl-carrier protein] (n-C18:1) | cytosol | 1.3.1.10 | FSC11_RS12340 | -
AACPS3: Acyl-[acyl-carrier-protein] synthetase  (n-C16:0) | Acyl carrier protein + ATP + Hexadecanoate (n-C16:0) → AMP + Palmitoyl-ACP (n-C16:0ACP) + Diphosphate | cytosol | 6.2.1.20 | WP_076753696.1 | -
AACPS4: Acyl-[acyl-carrier-protein] synthetase  (n-C16:1) | Acyl carrier protein + ATP + Hexadecenoate (n-C16:1) → AMP + Cis-hexadec-9-enoyl-[acyl-carrier protein] (n-C16:1) + Diphosphate | cytosol | - | WP_076753696.1 | -
AACPS5: Acyl-[acyl-carrier-protein] synthetase  (n-C18:1) | Acyl carrier protein + ATP + Octadecenoate (n-C18:1) → AMP + Cis-octadec-11-enoyl-[acyl-carrier protein] (n-C18:1) + Diphosphate | cytosol | - | WP_076753696.1 | -
AACPS6: Acyl-[acyl-carrier-protein] synthetase  (n-C18:0) | Acyl carrier protein + ATP + Octadecanoate (n-C18:0) → AMP + Octadecanoyl-ACP (n-C18:0ACP) + Diphosphate | cytosol | 6.2.1.20 | WP_076753696.1 | -
AACPS7: Acyl-[acyl-carrier-protein] synthetase  (n-C12:0) | Acyl carrier protein + ATP + Dodecanoate (n-C12:0) → AMP + Dodecanoyl-ACP (n-C12:0ACP) + Diphosphate | cytosol | 6.2.1. | WP_076753696.1 | -
AACPS8: Acyl-[acyl-carrier-protein] synthetase  (n-C10:0) | Acyl carrier protein + ATP + Decanoate (n-C10:0) → AMP + Decanoyl-ACP (n-C10:0ACP) + Diphosphate | cytosol | 6.2.1.20 | WP_076753696.1 | -
AACPS9: Acyl-[acyl-carrier-protein] synthetase  (n-C8:0) | Acyl carrier protein + ATP + Octanoate (n-C8:0) → AMP + Octanoyl-ACP (n-C8:0ACP) + Diphosphate | cytosol | 6.2.1. | WP_076753696.1 | -
EAR161y: Enoyl-[acyl-carrier-protein] reductase (NADPH) (n-C16:1) | H+ + NADPH + Trans-3-cis-9-palmitoleoyl-[acyl-carrier protein] → Cis-hexadec-9-enoyl-[acyl-carrier protein] (n-C16:1) + NADP+ | cytosol | 1.3.1.10 | FSC11_RS12340 | -
EAR160y: Enoyl-[acyl-carrier-protein] reductase (NADPH) (n-C16:0) | H+ + NADPH + Trans-Hexadec-2-enoyl-[acyl-carrier protein] → NADP+ + Palmitoyl-ACP (n-C16:0ACP) | cytosol | 1.3.1.10 | FSC11_RS12340 | -
EAR140y: Enoyl-[acyl-carrier-protein] reductase (NADPH) (n-C14:0) | H+ + NADPH + Trans-Tetradec-2-enoyl-[acyl-carrier protein] → Myristoyl-ACP (n-C14:0ACP) + NADP+ | cytosol | 2.3.1.86 | FSC11_RS12340 | -
EAR120y: Enoyl-[acyl-carrier-protein] reductase (NADPH) (n-C12:0) | H+ + NADPH + Trans-Dodec-2-enoyl-[acyl-carrier protein] → Dodecanoyl-ACP (n-C12:0ACP) + NADP+ | cytosol | 2.3.1.86 | FSC11_RS12340 | -
EAR100y: Enoyl-[acyl-carrier-protein] reductase (NADPH) (n-C10:0) | H+ + NADPH + Trans-Dec-2-enoyl-[acyl-carrier protein] → Decanoyl-ACP (n-C10:0ACP) + NADP+ | cytosol | 2.3.1.86 | FSC11_RS12340 | -
T2DECAI: Trans-2-decenoyl-ACP isomerase | Trans-Dec-2-enoyl-[acyl-carrier protein] ⇌ Cis-dec-3-enoyl-[acyl-carrier protein] (n-C10:1) | cytosol | - | - | -
3OAS121: 3-oxoacyl-[acyl-carrier-protein] synthase (n-C12:1) | Cis-dec-3-enoyl-[acyl-carrier protein] (n-C10:1) + H+ + Malonyl-[acyl-carrier protein] → 3-oxo-cis-dodec-5-enoyl-[acyl-carrier protein] + Acyl carrier protein + CO2 | cytosol | 2.3.1.41 | FSC11_RS11435 or WP_004892730.1 | -
3OAR121: 3-oxoacyl-[acyl-carrier-protein] reductase (n-C12:1) | 3-oxo-cis-dodec-5-enoyl-[acyl-carrier protein] + H+ + NADPH → (R)-3-hydroxy-cis-dodec-5-enoyl-[acyl-carrier protein] + NADP+ | cytosol | 1.1.1.100 | WP_048881283.1 or WP_076753145.1 or WP_076753524.1 | -
3HAD121: 3-hydroxyacyl-[acyl-carrier-protein] dehydratase (n-C12:1) | (R)-3-hydroxy-cis-dodec-5-enoyl-[acyl-carrier protein] → H2O + Trans-3-cis-5-dodecenoyl-[acyl-carrier protein] | cytosol | 4.2.1.61 | WP_004812662.1 | -
EAR121x: Enoyl-[acyl-carrier-protein] reductase (NADH) (n-C12:1) | H+ + NADH + Trans-3-cis-5-dodecenoyl-[acyl-carrier protein] → Cis-dodec-5-enoyl-[acyl-carrier protein] (n-C12:1) + NAD+ | cytosol | 1.3.1.9 | FSC11_RS12340 or WP_076753580.1 | -
3OAS141: 3-oxoacyl-[acyl-carrier-protein] synthase (n-C14:1) | Cis-dodec-5-enoyl-[acyl-carrier protein] (n-C12:1) + H+ + Malonyl-[acyl-carrier protein] → 3-oxo-cis-myristol-7-eoyl-[acyl-carrier protein] + Acyl carrier protein + CO2 | cytosol | 2.3.1.41 | FSC11_RS11435 or WP_004892730.1 | -
3OAR141: 3-oxoacyl-[acyl-carrier-protein] reductase (n-C14:1) | 3-oxo-cis-myristol-7-eoyl-[acyl-carrier protein] + H+ + NADPH → (R)-3-hydroxy-cis-myristol-7-eoyl-[acyl-carrier protein] + NADP+ | cytosol | 1.1.1.100 | WP_048881283.1 or WP_076753145.1 or WP_076753524.1 | -
3HAD141: 3-hydroxyacyl-[acyl-carrier-protein] dehydratase (n-C14:1) | (R)-3-hydroxy-cis-myristol-7-eoyl-[acyl-carrier protein] → H2O + Trans-3-cis-7-myristoleoyl-[acyl-carrier protein] | cytosol | 4.2.1.61 | WP_004812662.1 | -
EAR141x: Enoyl-[acyl-carrier-protein] reductase (NADH) (n-C14:1) | H+ + NADH + Trans-3-cis-7-myristoleoyl-[acyl-carrier protein] → NAD+ + Cis-tetradec-7-enoyl-[acyl-carrier protein] (n-C14:1) | cytosol | 1.3.1.9 | FSC11_RS12340 or WP_076753580.1 | -
EAR141y: Enoyl-[acyl-carrier-protein] reductase (NADPH) (n-C14:1) | H+ + NADPH + Trans-3-cis-7-myristoleoyl-[acyl-carrier protein] → NADP+ + Cis-tetradec-7-enoyl-[acyl-carrier protein] (n-C14:1) | cytosol | 1.3.1.10 | FSC11_RS12340 | -
EAR121y: Enoyl-[acyl-carrier-protein] reductase (NADPH) (n-C12:1) | H+ + NADPH + Trans-3-cis-5-dodecenoyl-[acyl-carrier protein] → Cis-dodec-5-enoyl-[acyl-carrier protein] (n-C12:1) + NADP+ | cytosol | 1.3.1.10 | FSC11_RS12340 | -
EAR80y: Enoyl-[acyl-carrier-protein] reductase (NADPH) (n-C8:0) | H+ + NADPH + Trans-Oct-2-enoyl-[acyl-carrier protein] → NADP+ + Octanoyl-ACP (n-C8:0ACP) | cytosol | 2.3.1.86 | FSC11_RS12340 | -
EAR60y: Enoyl-[acyl-carrier-protein] reductase (NADPH) (n-C6:0) | H+ + NADPH + Trans-Hex-2-enoyl-[acyl-carrier protein] → Hexanoyl-ACP (n-C6:0ACP) + NADP+ | cytosol | 2.3.1.86 | FSC11_RS12340 | -
EAR40y: Enoyl-[acyl-carrier-protein] reductase (NADPH) (n-C4:0) | But-2-enoyl-[acyl-carrier protein] + H+ + NADPH → Butyryl-ACP (n-C4:0ACP) + NADP+ | cytosol | 2.3.1.86 | FSC11_RS12340 | -
ALAALAr: D-alanine-D-alanine ligase (reversible) | 2 D-Alanine + ATP ⇌ ADP + D-Alanyl-D-alanine + H+ + Phosphate | cytosol | 6.3.2.4 | WP_076752892.1 | -
UGMDDS: UDP-N-acetylmuramoyl-L-alanyl-D-glutamyl-meso-2,6-diaminopimeloyl-D-alanyl-D-alanine synthetase | D-Alanyl-D-alanine + ATP + UDP-N-acetylmuramoyl-L-alanyl-D-gamma-glutamyl-meso-2,6-diaminopimelate → ADP + H+ + Phosphate + UDP-N-acetylmuramoyl-L-alanyl-D-glutamyl-meso-2,6-diaminopimeloyl-D-alanyl-D-alanine | cytosol | 6.3.2.10 | WP_076754506.1 | -
PAPPT3: Phospho-N-acetylmuramoyl-pentapeptide-transferase (meso-2,6-diaminopimelate) | Undecaprenyl phosphate + UDP-N-acetylmuramoyl-L-alanyl-D-glutamyl-meso-2,6-diaminopimeloyl-D-alanyl-D-alanine → Undecaprenyl-diphospho-N-acetylmuramoyl-L-alanyl-D-glutamyl-meso-2,6-diaminopimeloyl-D-alanyl-D-alanine + UMP | cytosol | 2.7.8.13 | WP_048881757.1 | -
UAGPT3: UDP-N-acetylglucosamine-N-acetylmuramyl-(pentapeptide)pyrophosphoryl-undecaprenol N-acetylglucosamine transferase | UDP-N-acetyl-D-glucosamine + Undecaprenyl-diphospho-N-acetylmuramoyl-L-alanyl-D-glutamyl-meso-2,6-diaminopimeloyl-D-alanyl-D-alanine → H+ + Undecaprenyl-diphospho-N-acetylmuramoyl-(N-acetylglucosamine)-L-ala-D-glu-meso-2,6-diaminopimeloyl-D-ala-D-ala + UDP | cytosol | 2.4.1.227 | WP_076752890.1 | -
ETHAAL: Ethanolamine ammonia-lyase | Ethanolamine → Acetaldehyde + Ammonium | cytosol | 4.3.1.7 | WP_076754076.1 and WP_076754078.1 | -
FACOAL100t2pp: Fatty-acid-CoA ligase (decanoate transport via vectoral Co-A coupling) | ATP [cytosol] + CoA [cytosol] + Decanoate (n-C10:0) [periplasm] + H+ [periplasm] → AMP [cytosol] + Decanoyl-CoA (n-C10:0CoA) [cytosol] + H+ [cytosol] + Diphosphate [cytosol] | several | - | WP_008305159.1 or WP_076753576.1 or WP_076753602.1 | -
FACOAE100: Fatty-acid-CoA thioesterase (decanoate) | Decanoyl-CoA (n-C10:0CoA) + H2O → CoA + Decanoate (n-C10:0) + H+ | cytosol | 3.1.2.2 | FSC11_RS01865 | -
FACOAL120t2pp: Fatty-acid-CoA ligase (dodecanoate transport via vectoral Co-A coupling) | ATP [cytosol] + CoA [cytosol] + Dodecanoate (n-C12:0) [periplasm] + H+ [periplasm] → AMP [cytosol] + Dodecanoyl-CoA (n-C12:0CoA) [cytosol] + H+ [cytosol] + Diphosphate [cytosol] | several | - | WP_008305159.1 or WP_076753576.1 or WP_076753602.1 | -
FACOAE120: Fatty-acid-CoA thioesterase (dodecanoate) | Dodecanoyl-CoA (n-C12:0CoA) + H2O → CoA + Dodecanoate (n-C12:0) + H+ | cytosol | 3.1.2.2 | FSC11_RS01865 | -
FACOAL140t2pp: Fatty-acid-CoA ligase (tetradecanoate transport via vectoral Co-A coupling) | ATP [cytosol] + CoA [cytosol] + H+ [periplasm] + Tetradecanoate (n-C14:0) [periplasm] → AMP [cytosol] + H+ [cytosol] + Diphosphate [cytosol] + Tetradecanoyl-CoA (n-C14:0CoA) [cytosol] | several | - | WP_008305159.1 or WP_076753576.1 or WP_076753602.1 | -
FACOAE140: Fatty-acid-CoA thioesterase (tetradecanoate) | H2O + Tetradecanoyl-CoA (n-C14:0CoA) → CoA + H+ + Tetradecanoate (n-C14:0) | cytosol | 3.1.2.2 | FSC11_RS01865 or FSC11_RS03805 | -
FACOAL141t2pp: Fatty-acid-CoA ligase (tetradecenoate transport via vectoral Co-A coupling) | ATP [cytosol] + CoA [cytosol] + H+ [periplasm] + Tetradecenoate (n-C14:1) [periplasm] → AMP [cytosol] + H+ [cytosol] + Diphosphate [cytosol] + Tetradecenoyl-CoA (n-C14:1CoA) [cytosol] | several | - | WP_008305159.1 or WP_076753602.1 | -
FACOAE141: Fatty-acid-CoA thioesterase (tetradecenoate) | H2O + Tetradecenoyl-CoA (n-C14:1CoA) → CoA + H+ + Tetradecenoate (n-C14:1) | cytosol | - | FSC11_RS01865 | -
FACOAL160t2pp: Fatty-acid-CoA ligase (hexadecanoate transport via vectoral Co-A coupling) | ATP [cytosol] + CoA [cytosol] + H+ [periplasm] + Hexadecanoate (n-C16:0) [periplasm] → AMP [cytosol] + H+ [cytosol] + Palmitoyl-CoA (n-C16:0CoA) [cytosol] + Diphosphate [cytosol] | several | - | WP_008305159.1 or WP_076753576.1 or WP_076753602.1 | -
FACOAE160: Fatty-acid-CoA thioesterase (hexadecanoate) | H2O + Palmitoyl-CoA (n-C16:0CoA) → CoA + H+ + Hexadecanoate (n-C16:0) | cytosol | 3.1.2.22 | FSC11_RS01865 or FSC11_RS03805 | -
FACOAL161t2pp: Fatty-acid-CoA ligase (hexadecenoate transport via vectoral Co-A coupling) | ATP [cytosol] + CoA [cytosol] + H+ [periplasm] + Hexadecenoate (n-C16:1) [periplasm] → AMP [cytosol] + H+ [cytosol] + Hexadecenoyl-CoA (n-C16:1CoA) [cytosol] + Diphosphate [cytosol] | several | - | WP_008305159.1 or WP_076753602.1 | -
FACOAE161: Fatty-acid-CoA thioesterase (hexadecenoate) | H2O + Hexadecenoyl-CoA (n-C16:1CoA) → CoA + H+ + Hexadecenoate (n-C16:1) | cytosol | - | FSC11_RS01865 or FSC11_RS03805 | -
FACOAL180t2pp: Fatty-acid-CoA ligase (octadecanoate transport via vectoral Co-A coupling) | ATP [cytosol] + CoA [cytosol] + H+ [periplasm] + Octadecanoate (n-C18:0) [periplasm] → AMP [cytosol] + H+ [cytosol] + Diphosphate [cytosol] + Stearoyl-CoA (n-C18:0CoA) [cytosol] | several | - | WP_008305159.1 or WP_076753602.1 | -
FACOAE180: Fatty-acid-CoA thioesterase (octadecanoate) | H2O + Stearoyl-CoA (n-C18:0CoA) → CoA + H+ + Octadecanoate (n-C18:0) | cytosol | 3.1.2.2 | FSC11_RS01865 | -
FACOAL181t2pp: Fatty-acid-CoA ligase (octadecenoate transport via vectoral Co-A coupling) | ATP [cytosol] + CoA [cytosol] + H+ [periplasm] + Octadecenoate (n-C18:1) [periplasm] → AMP [cytosol] + H+ [cytosol] + Octadecenoyl-CoA (n-C18:1CoA) [cytosol] + Diphosphate [cytosol] | several | - | WP_008305159.1 or WP_076753602.1 | -
FACOAE181: Fatty-acid-CoA thioesterase (octadecenoate) | H2O + Octadecenoyl-CoA (n-C18:1CoA) → CoA + H+ + Octadecenoate (n-C18:1) | cytosol | - | FSC11_RS01865 | -
FACOAL60t2pp: Fatty-acid-CoA ligase (hexanoate transport via vectoral Co-A coupling) | ATP [cytosol] + CoA [cytosol] + H+ [periplasm] + Hexanoate (n-C6:0) [periplasm] → AMP [cytosol] + H+ [cytosol] + Hexanoyl-CoA (n-C6:0CoA) [cytosol] + Diphosphate [cytosol] | several | - | WP_008305159.1 or WP_076753576.1 or WP_076753602.1 | -
FACOAE60: Fatty-acid-CoA thioesterase (hexanoate) | H2O + Hexanoyl-CoA (n-C6:0CoA) → CoA + H+ + Hexanoate (n-C6:0) | cytosol | - | FSC11_RS01865 | -
FACOAL80t2pp: Fatty-acid-CoA ligase (octanoate transport via vectoral Co-A coupling) | ATP [cytosol] + CoA [cytosol] + H+ [periplasm] + Octanoate (n-C8:0) [periplasm] → AMP [cytosol] + H+ [cytosol] + Octanoyl-CoA (n-C8:0CoA) [cytosol] + Diphosphate [cytosol] | several | - | WP_008305159.1 or WP_076753576.1 or WP_076753602.1 | -
FACOAE80: Fatty-acid-CoA thioesterase (octanoate) | H2O + Octanoyl-CoA (n-C8:0CoA) → CoA + H+ + Octanoate (n-C8:0) | cytosol | - | FSC11_RS01865 | -
G1PACT: Glucosamine-1-phosphate N-acetyltransferase | Acetyl-CoA + D-Glucosamine 1-phosphate → N-Acetyl-D-glucosamine 1-phosphate + CoA + H+ | cytosol | 2.3.1.157 | WP_076754676.1 | -
UAGDP: UDP-N-acetylglucosamine diphosphorylase | N-Acetyl-D-glucosamine 1-phosphate + H+ + UTP → Diphosphate + UDP-N-acetyl-D-glucosamine | cytosol | 2.7.7.23 | WP_076754676.1 | -
UAGCVT: UDP-N-acetylglucosamine 1-carboxyvinyltransferase | Phosphoenolpyruvate + UDP-N-acetyl-D-glucosamine → Phosphate + UDP-N-acetyl-3-O-(1-carboxyvinyl)-D-glucosamine | cytosol | 2.5.1.7 | WP_004814459.1 | -
UAPGR: UDP-N-acetylenolpyruvoylglucosamine reductase | H+ + NADPH + UDP-N-acetyl-3-O-(1-carboxyvinyl)-D-glucosamine → NADP+ + UDP-N-acetylmuramate | cytosol | 1.3.1.98 | WP_076753712.1 | -
UAMAS: UDP-N-acetylmuramoyl-L-alanine synthetase | L-Alanine + ATP + UDP-N-acetylmuramate → ADP + H+ + Phosphate + UDP-N-acetylmuramoyl-L-alanine | cytosol | 6.3.2.8 | WP_076752891.1 | -
UAMAGS: UDP-N-acetylmuramoyl-L-alanyl-D-glutamate synthetase | ATP + D-Glutamate + UDP-N-acetylmuramoyl-L-alanine → ADP + H+ + Phosphate + UDP-N-acetylmuramoyl-L-alanyl-D-glutamate | cytosol | 6.3.2.9 | WP_076754559.1 | -
UAAGDS: UDP-N-acetylmuramoyl-L-alanyl-D-glutamyl-meso-2,6-diaminopimelate synthetase | Meso-2,6-Diaminoheptanedioate + ATP + UDP-N-acetylmuramoyl-L-alanyl-D-glutamate → ADP + H+ + Phosphate + UDP-N-acetylmuramoyl-L-alanyl-D-gamma-glutamyl-meso-2,6-diaminopimelate | cytosol | 6.3.2.13 | WP_076754508.1 | -
G1PCTYT: Alpha-D-glucose cytidylyltransferase | CTP + D-Glucose 1-phosphate + H+ ⇌ Diphosphate + CDP-glucose | cytosol | 2.7.7.33 | - | -
CDPGLC46DH: CDP glucose 4 6 dehydratase | CDP-glucose → H2O + CDP-4-dehydro-6-deoxy-D-glucose | cytosol | 4.2.1.45 | - | -
CDP4D6DGLCRx: CDP 4 dehydro 6 deoxyglucose reductase | H+ + NADH + CDP-4-dehydro-6-deoxy-D-glucose → H2O + NAD+ + CDP-4-dehydro-3-6-dideoxy-D-glucose | cytosol | - | - | -
CDPABEQS: CDP abequose synthase | H+ + NADH + CDP-4-dehydro-3-6-dideoxy-D-glucose → NAD+ + CDP-abequose | cytosol | - | - | -
UDCPAT: Abequosyl transferase | CDP-abequose + Undecaprenyl diphosphate galactose-rhamnose-mannose → CDP + H+ + Undecaprenyl diphosphate galactose-rhamnose-mannose-abequose | cytosol | - | - | -
OACT: O-antigen Acetyl-Transferase | Acetyl-CoA + Undecaprenyl diphosphate galactose-rhamnose-mannose-abequose → CoA + Undecaprenyl diphosphate galactose-rhamnose-mannose-abequose-acetyl | cytosol | - | - | -
G1PTT: Glucose-1-phosphate thymidylyltransferase | DTTP + D-Glucose 1-phosphate + H+ → DTDPglucose + Diphosphate | cytosol | 2.7.7.24 | WP_076754718.1 | -
TDPGDH: DTDPglucose 4,6-dehydratase | DTDPglucose → DTDP-4-dehydro-6-deoxy-D-glucose + H2O | cytosol | 4.2.1.46 | WP_076754950.1 | -
TDPDRE: DTDP-4-dehydrorhamnose 3,5-epimerase | DTDP-4-dehydro-6-deoxy-D-glucose → DTDP-4-dehydro-6-deoxy-L-mannose | cytosol | 5.1.3.13 | WP_076754716.1 | -
TDPDRR: DTDP-4-dehydrorhamnose reductase | DTDP-4-dehydro-6-deoxy-L-mannose + H+ + NADPH → DTDP-L-rhamnose + NADP+ | cytosol | 1.1.1.133 | WP_076754720.1 | -
UDCPRT: Rhamnosyl transferase | DTDP-L-rhamnose + Undecaprenyl diphosphate galactose → DTDP + H+ + Undecaprenyl diphosphate galactose-rhamnose | cytosol | - | - | -
UDCPMT: Mannosyl transferase | GDP-D-mannose + Undecaprenyl diphosphate galactose-rhamnose → GDP + H+ + Undecaprenyl diphosphate galactose-rhamnose-mannose | cytosol | - | - | -
GALUi: UTP-glucose-1-phosphate uridylyltransferase (irreversible) | D-Glucose 1-phosphate + H+ + UTP → Diphosphate + UDPglucose | cytosol | 2.7.7.9 | WP_076754690.1 | -
UDPGD: UDPglucose 6-dehydrogenase | H2O + 2 NAD+ + UDPglucose → 3 H+ + 2 NADH + UDP-D-glucuronate | cytosol | 1.1.1.22 | WP_076753083.1 or WP_076754688.1 | -
GF6PTA: Glutamine-fructose-6-phosphate transaminase | D-Fructose 6-phosphate + L-Glutamine → D-Glucosamine 6-phosphate + L-Glutamate | cytosol | 2.6.1.16 | WP_076754679.1 | -
PGAMT: Phosphoglucosamine mutase | D-Glucosamine 1-phosphate ⇌ D-Glucosamine 6-phosphate | cytosol | 5.4.2.10 | WP_076752895.1 | -
GLUR: Glutamate racemase | D-Glutamate ⇌ L-Glutamate | cytosol | 5.1.1.3 | WP_048881165.1 | -
MAN1PT2: Mannose-1-phosphate guanylyltransferase (GDP) | GDP + H+ + D-Mannose 1-phosphate → GDP-D-mannose + Phosphate | cytosol | 2.7.7.22 | WP_076753748.1 or WP_076754708.1 | -
MI1PP: Myo-inositol 1-phosphatase | H2O + 1D-myo-Inositol 1-phosphate → Myo-Inositol + Phosphate | cytosol | 3.1.3.25 | FSC11_RS01795 | -
UDCPDP: Undecaprenyl-diphosphatase | H2O + Undecaprenyl diphosphate → H+ + Phosphate + Undecaprenyl phosphate | cytosol | - | FSC11_RS11690 or WP_076753318.1 | -
UDCPGT: Undecaprenol-phosphate galactosephosphotransferase | 2 H+ + Undecaprenyl phosphate + UDPgalactose → UMP + Undecaprenyl diphosphate galactose | cytosol | - | - | -